# Taurine and hypotaurine metabolism - Pseudomonas nanhaiensis
KEGG pathway pnn00430
Organism: Pseudomonas nanhaiensis (Prokaryotes > Bacteria > other Gammaproteobacteria > Halopseudomonas)
The steps and any description are KEGG's general ones. This genome's genes are matched to them by orthology.
Only part of this genome's gene assignments is listed here.
Class: Metabolism > Metabolism of other amino acids

[Phosphate acetyltransferase-acetate kinase pathway, acetyl-CoA => acetate (module M00579, complete in this genome)]
1. Acetyl-CoA <=> Acetyl phosphate. Acetyl-CoA + Orthophosphate <=> CoA + Acetyl phosphate (R00230, EC 2.3.1.8). Catalysed by phosphate acetyltransferase: pta (KEM63_02875).
2. Acetyl phosphate <=> Acetate. ATP + Acetate <=> ADP + Acetyl phosphate (R00315, EC 2.7.2.1). Catalysed by acetate kinase: KEM63_02880.

[Further reactions]
L-Glutamate => 2-Oxoglutarate. L-Glutamate + NAD+ + H2O <=> 2-Oxoglutarate + Ammonia + NADH + H+ (R00243, EC 1.4.1.2). Catalysed by glutamate dehydrogenase: KEM63_09520.
Taurine => 5-L-Glutamyl-taurine. (5-L-Glutamyl)-peptide + Taurine <=> Peptide + 5-L-Glutamyl-taurine (R01687, EC 2.3.2.2). Catalysed by gamma-glutamyltranspeptidase / glutathione hydrolase: ggt (KEM63_14900), ggt (KEM63_16175).
L-Alanine <=> Pyruvate. L-Alanine + NAD+ + H2O <=> Pyruvate + Ammonia + NADH + H+ (R00396, EC 1.4.1.1). Catalysed by alanine dehydrogenase: ald (KEM63_02150).

[Modules complete in this genome]
Phosphate acetyltransferase-acetate kinase pathway, acetyl-CoA => acetate (M00579)
